L-isoleucine biosynthesis in Maribacter algarum (ex Zhang et al. 2020)

Class: Amino-acid biosynthesis. Proteins placed by automatic annotation (unreviewed entries).

Sub-pathway: L-isoleucine from 2-oxobutanoate
Step 1 of 4: acetolactate synthase (EC 2.2.1.6). Genes: ilvB (FEE95_11585, A0A5S3PQV4), ilvN (FEE95_11605, A0A5S3PQW5)
  2 pyruvate + H(+) = (2S)-2-acetolactate + CO2 [RHEA:25249]
Step 2 of 4: ketol-acid reductoisomerase (NADP(+)) (EC 1.1.1.86); ketol-acid reductoisomerase [NAD(P)(+)] (EC 1.1.1.383). Genes: ilvC (FEE95_11610, A0A5S3PR40)
  (2R)-2,3-dihydroxy-3-methylbutanoate + NADP(+) = (2S)-2-acetolactate + NADPH + H(+) [RHEA:22068]
  (2R,3R)-2,3-dihydroxy-3-methylpentanoate + NADP(+) = (S)-2-ethyl-2-hydroxy-3-oxobutanoate + NADPH + H(+) [RHEA:13493]
Step 3 of 4: dihydroxy-acid dehydratase (EC 4.2.1.9). Genes: ilvD (FEE95_11580, A0A5S3QHW4)
  (2R)-2,3-dihydroxy-3-methylbutanoate = 3-methyl-2-oxobutanoate + H2O [RHEA:24809]
  (2R,3R)-2,3-dihydroxy-3-methylpentanoate = (S)-3-methyl-2-oxopentanoate + H2O [RHEA:27694]
Step 4 of 4: branched-chain-amino-acid transaminase (EC 2.6.1.42). Genes: FEE95_19170 (A0A5S3PGC2)
  L-leucine + 2-oxoglutarate = 4-methyl-2-oxopentanoate + L-glutamate [RHEA:18321]
  L-isoleucine + 2-oxoglutarate = (S)-3-methyl-2-oxopentanoate + L-glutamate [RHEA:24801]
  L-valine + 2-oxoglutarate = 3-methyl-2-oxobutanoate + L-glutamate [RHEA:24813]
